Protein biosynthesis > organelle machinery > plastidial ribosome > large ribosomal subunit proteome > component psRPL28
Vanilla planifolia, MapMan bin assignment (PLAZA 5.0)

Identifier: 17.7.2.1.24
Parent bin: Protein biosynthesis > organelle machinery > plastidial ribosome > large ribosomal subunit proteome

Genes assigned to this bin (1):
- HPP92_012809
